# Amino acid metabolism > degradation > arginine > urease

Organism: Micromonas commoda
Source: MapMan bin assignment (PLAZA 5.0)

Genes assigned to this bin (1):
- MCO04G019

Identifier: 4.2.1.2
Parent bin: Amino acid metabolism > degradation > arginine
